Carbohydrate-active enzymes of one genome, by CAZy family (locus or protein name [GenBank protein]).
Glycoside Hydrolases (GH) in 45 proteins; GlycosylTransferases (GT) in 18 proteins; Carbohydrate Esterases (CE) in 2 proteins; Carbohydrate-Binding Modules (CBM) in 15 proteins

GH1 (1): MF599_08750 [UZF01017.1]
GH2 (2): MF599_01025 [UZF01307.1]; MF599_07485 [UZF00798.1]
GH2+CBM32+CBM32 (1): MF599_02600 (fragment) [UZF01580.1]
GH3 (1): MF599_03685 [UZF01760.1]
GH13 (3): MF599_07155 [UZF00743.1]; MF599_05525 [UZF01998.1]; MF599_08465 [UZF00966.1]
GH16 (1): MF599_02265 (fragment) [UZF01518.1]
GH20 (1): MF599_00120 [UZF01150.1]
GH20+CBM32 (1): MF599_07370 [UZF00778.1]
GH23 (1): MF599_06300 [UZF00602.1]
GH25 (1): MF599_00425 (fragment) [UZF01199.1]
GH25+CBM13+CBM13+CBM13 (1): MF599_00240 [UZF01169.1]
GH25+CBM50+CBM50+CBM50 (1): MF599_00430 (fragment) [UZF01200.1]
GH29 (1): MF599_07005 [UZF00717.1]
GH30 (1): MF599_01145 (fragment) [UZF01328.1]
GH33 (2): MF599_09150 [UZF01085.1]; MF599_09145 [UZF01084.1]
GH36 (1): MF599_09275 [UZF01103.1]
GH42 (2): MF599_06985 [UZF00715.1]; MF599_01105 [UZF01321.1]
GH43 (2): MF599_00055 [UZF01139.1]; MF599_02085 [UZF01483.1]
GH51 (1): MF599_00105 [UZF01149.1]
GH77 (1): MF599_08015 (MalQ) [UZF00891.1]
GH84 (1): MF599_08335 [UZF00944.1]
GH84+CBM32+CBM32 (1): MF599_07740 [UZF00841.1]
GH95 (1): MF599_01175 [UZF01333.1]
GH101+CBM32 (1): MF599_01530 [UZF01393.1]
GH110+CBM51 (1): MF599_06680 [UZF00666.1]
GH112 (2): MF599_05200 (GnpA) [UZF00403.1]; MF599_01380 (GnpA) [UZF01366.1]
GH123 (1): MF599_08155 [UZF00912.1]
GH129 (1): MF599_08665 [UZF02041.1]
GH136 (2): MF599_01575 [UZF01402.1]; MF599_02490 [UZF01559.1]
GH184 (1): MF599_05460 [UZF00453.1]
GHnc (1): MF599_02145 [UZF01494.1]
GT2 (9): MF599_05810 [UZF00511.1]; MF599_07430 [UZF00790.1]; MF599_00345 [UZF01184.1]; MF599_00630 (fragment) [UZF01232.1]; MF599_00315 [UZF01178.1]; MF599_08660 [UZF01002.1]; MF599_07440 [UZF00792.1]; MF599_09020 [UZF01063.1]; MF599_00245 [UZF01170.1]
GT4 (2): MF599_04490 (GlgA) [UZF01902.1]; MF599_06675 [UZF00665.1]
GT28 (1): MF599_02965 [UZF01635.1]
GT35 (1): MF599_00475 [UZF01206.1]
GT51 (2): MF599_02205 [UZF01506.1]; MF599_08900 [UZF01041.1]
GT119 (2): MF599_02960 [UZF01634.1]; MF599_00545 [UZF01218.1]
GTnc (1): MF599_03845 [UZF01790.1]
CE4 (1): MF599_00955 [UZF01294.1]
CE9 (1): MF599_03025 (NagA) [UZF01645.1]
CBM32 (1): MF599_02260 (fragment) [UZF01517.1]
CBM32+CBM32+GH20+CBM32 (1): MF599_07825 [UZF00854.1]
CBM32+GH20 (1): MF599_04985 [UZF00367.1]
CBM32+GH89+CBM32+CBM32+CBM32 (1): MF599_07680 [UZF00831.1]
CBM48+GH13 (3): MF599_08000 (GlgX) [UZF00888.1]; MF599_03885 (GlgB) [UZF01797.1]; MF599_03975 (GlgX) [UZF01813.1]
CBM50 (1): MF599_02900 [UZF01626.1]

This is Bifidobacterium sp. TKU.